Peptidoglycan recycling in Kosakonia oryziphila

Class: Cell wall biogenesis. Proteins placed by automatic annotation (unreviewed entries).

Member: N-acetylglucosamine kinase (EC 2.7.1.59). Genes: nagK (GA0061070_103019, A0A1C4F1C4)
  N-acetyl-D-glucosamine + ATP = N-acetyl-D-glucosamine 6-phosphate + ADP + H(+) [RHEA:17417]
Member: anhydro-N-acetylmuramic acid kinase (EC 2.7.1.170). Genes: anmK (GA0061070_103348, A0A1C4F9X9)
  1,6-anhydro-N-acetyl-beta-muramate + ATP + H2O = N-acetyl-D-muramate 6-phosphate + ADP + H(+) [RHEA:24952]
Member: N-acetylmuramic acid 6-phosphate etherase (EC 4.2.1.126). Genes: murQ (GA0061070_100113, A0A1C3YT59), murQ (GA0061070_103037, A0A1C4F283)
  N-acetyl-D-muramate 6-phosphate + H2O = N-acetyl-D-glucosamine 6-phosphate + (R)-lactate [RHEA:26410]
Member: UDP-N-acetylmuramate L-alanyl-gamma-D-glutamyl-meso-2,6-diaminoheptanedioate ligase (EC 6.3.2.45). Genes: mpl (GA0061070_101661, A0A1C4DIH1)
  UDP-N-acetyl-alpha-D-muramate + L-alanyl-gamma-D-glutamyl-meso-2,6-diaminopimelate + ATP = UDP-N-acetyl-alpha-D-muramoyl-L-alanyl-gamma-D-glutamyl-meso-2,6-diaminopimelate + ADP + phosphate + H(+) [RHEA:29563]
Other members. Genes: nagZ (GA0061070_10306, A0A1C4F1G2)
